RPL6: predicted functional interactions
Reactome functional interaction network. Organism: Homo sapiens.

- RPL6 has a predicted functional interaction (classifier score) with CHD3 (0.88), CLN5 (0.89), CNBP (0.89), DDX24 (0.90), DDX3X (0.92), DHX9 (0.89), DRG1 (0.89), EBNA1BP2 (0.93), EEF1A2 (0.92), EIF3H (0.93), EIF5 (0.93), EIF5A (0.94), EIF6 (0.98), EPRS1 (0.96), FUS (0.88), GTPBP4 (0.90), HNRNPU (0.89), HSP90AA1 (0.92), HSP90AB1 (0.89), JUN (0.89), LARP1 (0.89), MRPL10 (0.89), MRPL11 (0.92), MRPL13 (0.93), MRPL32 (0.93), MRPL42 (0.90), MRPS9 (0.93), MYBBP1A (0.97), MYC (0.91), NDN (0.89), NOP2 (0.90), NOP56 (0.90), PABPC4 (0.89), PHB1 (0.89), PSPC1 (0.88), RACK1 (0.97), RPL10L (0.99), RPL26L1 (0.99), RPL36AL (0.99), RPL39L (0.96), RPL3L (0.98), RPLP0P6 (0.98), RPS10P5 (0.95), RPS26P11 (0.93), RPS27L (0.95), RPS4Y2 (0.93), RSL24D1 (0.89), SERBP1 (0.94), TUBB (0.89), WDR5 (0.88), YBX1 (0.91).